Phytohormone action > abscisic acid > biosynthesis > abscisic aldehyde oxidase
Brassica oleracea, MapMan bin assignment (PLAZA 5.0)

Identifier: 11.1.1.7
Parent bin: Phytohormone action > abscisic acid > biosynthesis

Genes assigned to this bin (7):
- BolC2t07087H
- BolC3t19119H
- BolC4t27172H
- BolC5t29057H
- BolC9t53105H
- BolC9t58373H
- BolSC21t60234H
